L-Nδ-acetylornithine biosynthesis

Organism: Zea mays CML228
Source: MaizeGDB_E2P2_CML228 E2P2 pathway table (computationally predicted pathway/genome database)

Steps:
1. L-glutamate + ATP => γ-L-glutamyl 5-phosphate + ADP (EC 2.7.2.11; GLUTKIN-RXN)
   enzyme: glutamate 5-kinase, encoded by Zm00022ab294320, Zm00022ab353490, Zm00022ab373270
2. γ-L-glutamyl 5-phosphate + NADPH + H+ => L-glutamate 5-semialdehyde + phosphate + NADP+ (EC 1.2.1.41; GLUTSEMIALDEHYDROG-RXN)
   enzyme: glutamate-5-semialdehyde dehydrogenase, encoded by Zm00022ab294320, Zm00022ab353490, Zm00022ab373270
3. an electron-transfer quinone + L-proline [in] => an electron-transfer quinol + H+ [in] + (S)-1-pyrroline-5-carboxylate [in] (EC 1.5.5.2; RXN-14903; location: inner membrane (sensu Gram-negative Bacteria))
   enzyme: proline dehydrogenase, encoded by Zm00022ab022680, Zm00022ab030370, Zm00022ab366040, Zm00022ab396840
4. H+ + H2O + (S)-1-pyrroline-5-carboxylate <=> L-glutamate 5-semialdehyde (SPONTPRO-RXN; spontaneous)
5. L-glutamate + L-glutamate 5-semialdehyde => L-ornithine + 2-oxoglutarate (EC 2.6.1.13; ORNITHINE-GLU-AMINOTRANSFERASE-RXN)
   enzyme: ornithine aminotransferase, encoded by Zm00022ab051310
   follows step 2
6. H2O + L-arginine => urea + L-ornithine (EC 3.5.3.1; ARGINASE-RXN)
   enzyme: arginase, encoded by Zm00022ab425170
7. L-ornithine => L-Nδ-acetylornithine (EC 2.3.1; RXN-12667)
   enzyme: enzyme, encoded by Zm00022ab060960, Zm00022ab060970, Zm00022ab215660, Zm00022ab418810
   follows step 5

Genes (13): Zm00022ab294320, Zm00022ab353490, Zm00022ab373270, Zm00022ab022680, Zm00022ab030370, Zm00022ab366040, Zm00022ab396840, Zm00022ab051310, Zm00022ab425170, Zm00022ab060960, Zm00022ab060970, Zm00022ab215660, Zm00022ab418810

Identifier: PWY-6922
Synonyms: L-N5-acetylornithine biosynthesis; Nδ-acetyl-L-ornithine biosynthesis; L-N-delta-acetylornithine biosynthesis; L-N-delta-acetylornithine biosynthesis; Nδ-acetyl-L-ornithine biosynthesis; L-N5-acetylornithine biosynthesis
Pathway class: L-Ornithine Biosynthesis
Evidence in the reference record: experimental
References: PMID 21917546

Summary (from the reference record of this pathway):
General Background Plants produce a number of non-standard amino acids that are not incorporated into proteins, including L-Nδ-acetylornithine [PMID 11354600, 12720365, 21917546]. Although some of these amino acids participate in primary metabolism, others may play a role in plant defense by directly causing harm to the attacking pathogen or herbivore or by making nitrogen less available to it (see refs in [PMID 21917546]). Elevated levels of L-Nδ-acetylornithine are produced in response to attack by several different insects, as well as the volatile phytohormone methyl jasmonate (MeJA) in Arabidopsis, and this compound can be detected in phloem exudates. L-Nδ-acetylornithine appears to act as a defense compound against phloem-feeding herbivores in Arabidopsis thaliana col where its effects may be both direct and indirect [PMID 21917546]. L-Nδ-acetylornithine has been detected in a number of different plants, including 25 ecotypes of Arabidopsis thaliana col. Within its larger taxonomic family, the Brassicaceae, this compound was also detected in Arabidopsis shokei, Arabidopsis suecica, Capsella rubella and Boechera stricta but it was not found in at least nine other related species that were tested including Brassica oleracea, Camelina sativa, and Thellungiella salsuginea [PMID 21917546]. However, L-Nδ-acetylornithine has been reported to exist in a number of other non-Brassicaceae plant species including Corydalis ochotensis, Asplenium nidus, Bistorta bistortoides and in the seeds of legumes such as Medicago truncatula, but its presence in other species, including several grasses, remains controversial [PMID 11809451, 21917546]. Outside of plants, L-Nδ-acetylornithine has been detected in mushrooms and in sea cucumber, but it is unclear how this non-standard amino acid is produced in these organisms. About This Pathway L-Nδ-acetylornithine can be produced from at least three different amino acids, namely, proline, arginine, and glutamate, based on radiotracer studies. It is likely that these are first transformed into the non-standard amino acid L-ornithine before they are acetylated by NATA1 [PMID 21917546]. Up-regulation of the flux through this pathway in Arabidopsis thaliana col appears to be regulated, at least in part, through changes in NATA1 transcript levels since stimuli such as MeJA and insect herbivory appear to cause increased levels of NATA1 expression followed by increased levels of L-Nδ-acetylornithine. There is evidence that L-Nδ-acetylornithine must also be broken down in Arabidopsis, but the catabolic pathway has not been uncovered to date [PMID 21917546].
